Organism: Ficus carica

Inferred computationally, by protein orthology, from the curated rice pathway; names of forms and residue numbers follow that pathway's proteins.

Steps in order:

(1) Anthranilate synthase
L-Gln + chorismate -> L-Glu + PYR + anthranilate
Location: chloroplast
Enzyme or catalyst: anthranilate synthase, anthranilate synthase activity (EC 4.1.3.27)
Where:
  L-Gln = L-glutamine zwitterion
  chorismate = chorismic acid
  L-Glu = L-glutamate(1-)
  PYR = pyruvate
  anthranilate = anthranilic acid
  anthranilate synthase = complex of anthranilate synthase alpha subunit, Homologues of anthranilate synthase beta-subunit 1 (Os04g0463500)
  anthranilate synthase alpha subunit = any of Homologues of anthranilate synthase alpha-subunit (Os03g0264400), FCD_00021016
  Homologues of anthranilate synthase alpha-subunit (Os03g0264400) = any of FCD_00002074, FCD_00015872, FCD_00030635
  Homologues of anthranilate synthase beta-subunit 1 (Os04g0463500) = any of FCD_00019289, FCD_00037791
Leads to: step 2

(2) Anthranilate phosphoribosyltransferase
PRPP + anthranilate -> N-(5'-phosphoribosyl)-anthranilate + PPi
Location: chloroplast
Enzyme or catalyst: FCD_00028742, anthranilate phosphoribosyltransferase activity (EC 2.4.2.18)
Where:
  PRPP = 5-O-phosphono-alpha-D-ribofuranosyl diphosphate
  N-(5'-phosphoribosyl)-anthranilate = N-(5-phospho-beta-D-ribosyl)anthranilic acid
Leads to: step 3

(3) Phosphoribosylanthranilate isomerase
N-(5'-phosphoribosyl)-anthranilate -> 1-(o-carboxyphenylamino)-1'-deoxyribulose-5'-phosphate
Location: chloroplast
Enzyme or catalyst: FCD_00005544, phosphoribosylanthranilate isomerase activity (EC 5.3.1.24)
Where:
  1-(o-carboxyphenylamino)-1'-deoxyribulose-5'-phosphate = 1-(2-carboxyphenylamino)-1-deoxy-D-ribulose 5-phosphate
Leads to: step 4

(4) indole-3-glycerol-phosphate synthase
1-(o-carboxyphenylamino)-1'-deoxyribulose-5'-phosphate -> CO2 + H2O + indole-3-glycerol-phosphate
Location: chloroplast
Enzyme or catalyst: FCD_00014160, indole-3-glycerol-phosphate synthase activity (EC 4.1.1.48)
Where:
  indole-3-glycerol-phosphate = 1-C-(indol-3-yl)glycerol 3-phosphate
Leads to: step 5

(5) Indole-3-glycerol-phosphate lyase
indole-3-glycerol-phosphate -> D-glyceraldehyde-3-phosphate + indole
Location: chloroplast
Enzyme or catalyst: tryptophan synthase, indole-3-glycerol-phosphate lyase activity (EC 4.1.2.8)
Where:
  D-glyceraldehyde-3-phosphate = glyceraldehyde 3-phosphate
  indole = 1H-indole
  tryptophan synthase = complex of FCD_00000609, tryptophan synthase beta subunit
  tryptophan synthase beta subunit = any of FCD_00016644, FCD_00017510
Leads to: step 6

(6) Tryptophan synthase
L-Ser + indole -> H2O + L-Trp
Location: chloroplast
Enzyme or catalyst: tryptophan synthase, tryptophan synthase activity (EC 4.2.1.20)
Where:
  L-Ser = L-serine zwitterion
  L-Trp = L-tryptophan zwitterion

Members (12): FCD_00000609, FCD_00002074, FCD_00005544, FCD_00014160, FCD_00015872, FCD_00016644, FCD_00017510, FCD_00019289, FCD_00021016, FCD_00028742, FCD_00030635, FCD_00037791

Pathway: Tryptophan biosynthesis
Plant Reactome R-FCR-1119494; GO: L-tryptophan biosynthetic process (GO:0000162)

Part of: Amino acid biosynthesis